Phenylacetate degradation in Pseudaquabacterium pictum

Class: Aromatic compound metabolism. Proteins placed by automatic annotation (unreviewed entries).

Member: phenylacetate--CoA ligase (EC 6.2.1.30). Genes: paaK (AQPW35_04130, A0A480AMS5)
  2-phenylacetate + ATP + CoA = phenylacetyl-CoA + AMP + diphosphate [RHEA:20956]
